L-serine biosynthesis in Dictyoglomus turgidum DSM 6724

Class: Amino-acid biosynthesis. Proteins placed by automatic annotation (unreviewed entries).

Sub-pathway: L-serine from 3-phospho-D-glycerate
Step 1 of 3: phosphoglycerate dehydrogenase (EC 1.1.1.95); 2-oxoglutarate reductase (EC 1.1.1.399). Genes: Dtur_0039 (B8DYJ5)
  (2R)-3-phosphoglycerate + NAD(+) = 3-phosphooxypyruvate + NADH + H(+) [RHEA:12641]
  (R)-2-hydroxyglutarate + NAD(+) = 2-oxoglutarate + NADH + H(+) [RHEA:49612]
